AGORA2 Paenibacillus phocaensis DSM 101777: Nitrogen metabolism
Organism: Paenibacillus phocaensis DSM 101777
5 reactions and 6 genes.
Reactions are grouped by the subsystem they have in other AGORA2 strains.

reaction | equation | compartment | EC | gene rule | PMID
NADH:hydroxylamine oxidoreductase | H2O + NAD+ + Ammonium <-> 2 H+ + Hydroxylamine + NADH | cytoplasm | - | BN3795_RS20445 | -
Nitrous-oxide:(acceptor) oxidoreductase (NO-forming) | Menaquinol 8 [cytoplasm] + 2 Nitric oxide [extracellular] <-> H2O [extracellular] + Menaquinone 8 [cytoplasm] + Nitrous oxide [extracellular] | several | 1.7.2.5 | BN3795_RS06685 | -
Nitrogenase | 16 ATP + 8 Reduced ferredoxin + 16 H2O + 2 Nitrogen -> 16 ADP + 8 Oxidized ferredoxin + 2 Hydrogen + 12 H+ + 4 Ammonium + 16 phosphate | cytoplasm | 1.19.6.1 | BN3795_RS14535 or BN3795_RS14555 or BN3795_RS14530 | -
nitric oxide dioxygenase | NADH + 2 Nitric oxide + 2 O2 -> H+ + NAD+ + 2 Nitrate | cytoplasm | 1.14.12.17 | BN3795_RS13315 | -
nitric oxide dioxygenase | NADPH + 2 Nitric oxide + 2 O2 -> H+ + NADP+ + 2 Nitrate | cytoplasm | 1.14.12.17 | BN3795_RS13315 | -